# Purine metabolism - Sinorhizobium kummerowiae
KEGG pathway skm00230
Organism: Sinorhizobium kummerowiae (Prokaryotes > Bacteria > Alphaproteobacteria > Sinorhizobium)
The steps and any description are KEGG's general ones. This genome's genes are matched to them by orthology.
Class: Metabolism > Nucleotide metabolism

De novo purine biosynthesis, PRPP + glutamine => IMP (module M00048, complete in this genome):
Step 1: 5-Phospho-alpha-D-ribose 1-diphosphate + L-Glutamine => 5-Phosphoribosylamine. 5-Phosphoribosylamine + Diphosphate + L-Glutamate <=> L-Glutamine + 5-Phospho-alpha-D-ribose 1-diphosphate + H2O (R01072, EC 2.4.2.14). Catalysed by amidophosphoribosyltransferase: purF (PZL22_004742).
Step 2: 5-Phosphoribosylamine => 5'-Phosphoribosylglycinamide. ATP + 5-Phosphoribosylamine + Glycine <=> ADP + Orthophosphate + 5'-Phosphoribosylglycinamide (R04144, EC 6.3.4.13). Catalysed by phosphoribosylamine---glycine ligase: purD (PZL22_004467).
Step 3: 5'-Phosphoribosylglycinamide => 5'-Phosphoribosyl-N-formylglycinamide. 10-Formyltetrahydrofolate + 5'-Phosphoribosylglycinamide <=> Tetrahydrofolate + 5'-Phosphoribosyl-N-formylglycinamide (R04325, EC 2.1.2.2). Catalysed by phosphoribosylglycinamide formyltransferase 1: purN (PZL22_004800).
Step 4: 5'-Phosphoribosyl-N-formylglycinamide => 2-(Formamido)-N1-(5'-phosphoribosyl)acetamidine. ATP + 5'-Phosphoribosyl-N-formylglycinamide + L-Glutamine + H2O <=> ADP + Orthophosphate + 2-(Formamido)-N1-(5'-phosphoribosyl)acetamidine + L-Glutamate (R04463, EC 6.3.5.3). Catalysed by phosphoribosylformylglycinamidine synthase subunit PurS: purS (PZL22_002026); phosphoribosylformylglycinamidine synthase subunit PurQ / glutaminase: purQ (PZL22_002027); phosphoribosylformylglycinamidine synthase subunit PurL: purL (PZL22_002032).
Step 5: 2-(Formamido)-N1-(5'-phosphoribosyl)acetamidine => Aminoimidazole ribotide. ATP + 2-(Formamido)-N1-(5'-phosphoribosyl)acetamidine <=> ADP + Orthophosphate + Aminoimidazole ribotide (R04208, EC 6.3.3.1). Catalysed by phosphoribosylformylglycinamidine cyclo-ligase: purM (PZL22_004801).
Step 6: Aminoimidazole ribotide => 5-Carboxyamino-1-(5-phospho-D-ribosyl)imidazole. ATP + Aminoimidazole ribotide + HCO3- <=> ADP + Orthophosphate + 5-Carboxyamino-1-(5-phospho-D-ribosyl)imidazole (R07404, EC 6.3.4.18). Catalysed by 5-(carboxyamino)imidazole ribonucleotide synthase: PZL22_003090.
Step 7: 5-Carboxyamino-1-(5-phospho-D-ribosyl)imidazole <=> 1-(5-Phospho-D-ribosyl)-5-amino-4-imidazolecarboxylate (R07405, EC 5.4.99.18). Catalysed by 5-(carboxyamino)imidazole ribonucleotide mutase: purE (PZL22_003089).
Step 8: 1-(5-Phospho-D-ribosyl)-5-amino-4-imidazolecarboxylate <=> 1-(5'-Phosphoribosyl)-5-amino-4-(N-succinocarboxamide)-imidazole. ATP + 1-(5-Phospho-D-ribosyl)-5-amino-4-imidazolecarboxylate + L-Aspartate <=> ADP + Orthophosphate + 1-(5'-Phosphoribosyl)-5-amino-4-(N-succinocarboxamide)-imidazole (R04591, EC 6.3.2.6). Catalysed by phosphoribosylaminoimidazole-succinocarboxamide synthase: PZL22_002025.
Step 9: 1-(5'-Phosphoribosyl)-5-amino-4-(N-succinocarboxamide)-imidazole <=> 1-(5'-Phosphoribosyl)-5-amino-4-imidazolecarboxamide. 1-(5'-Phosphoribosyl)-5-amino-4-(N-succinocarboxamide)-imidazole <=> Fumarate + 1-(5'-Phosphoribosyl)-5-amino-4-imidazolecarboxamide (R04559, EC 4.3.2.2). Catalysed by adenylosuccinate lyase: purB (PZL22_002012).
Step 10: 1-(5'-Phosphoribosyl)-5-amino-4-imidazolecarboxamide => 1-(5'-Phosphoribosyl)-5-formamido-4-imidazolecarboxamide. 10-Formyltetrahydrofolate + 1-(5'-Phosphoribosyl)-5-amino-4-imidazolecarboxamide <=> Tetrahydrofolate + 1-(5'-Phosphoribosyl)-5-formamido-4-imidazolecarboxamide (R04560, EC 2.1.2.3). Catalysed by phosphoribosylaminoimidazolecarboxamide formyltransferase / IMP cyclohydrolase: purH (PZL22_003591).
Step 11: 1-(5'-Phosphoribosyl)-5-formamido-4-imidazolecarboxamide <=> IMP. IMP + H2O <=> 1-(5'-Phosphoribosyl)-5-formamido-4-imidazolecarboxamide (R01127, EC 3.5.4.10). Catalysed by phosphoribosylaminoimidazolecarboxamide formyltransferase / IMP cyclohydrolase: purH.

Adenine ribonucleotide degradation, AMP => Urate (module M00958, complete in this genome):
Step 1: AMP => IMP. Reaction R00181. No gene is listed for this step.
Step 2: IMP => Inosine. IMP + H2O <=> Inosine + Orthophosphate (R01126, EC 3.1.3.5). Catalysed by 5'/3'-nucleotidase: surE (PZL22_001694); 5'-nucleotidase / UDP-sugar diphosphatase: PZL22_003106.
Step 3: From the substrate of step 1: AMP => Adenosine. AMP + H2O <=> Adenosine + Orthophosphate (R00183, EC 3.1.3.5). Catalysed by 5'/3'-nucleotidase: surE; 5'-nucleotidase / UDP-sugar diphosphatase: PZL22_003106.
Step 4: Adenosine => Inosine. Adenosine + H2O <=> Inosine + Ammonia (R01560, EC 3.5.4.4). Catalysed by adenosine deaminase: PZL22_003747; purine-nucleoside/S-methyl-5'-thioadenosine phosphorylase / adenosine deaminase: pgeF (PZL22_002676).
Step 5: Inosine <=> Hypoxanthine. Inosine + Orthophosphate <=> Hypoxanthine + alpha-D-Ribose 1-phosphate (R01863, EC 2.4.2.1). Catalysed by purine-nucleoside phosphorylase: PZL22_003744; purine-nucleoside/S-methyl-5'-thioadenosine phosphorylase / adenosine deaminase: pgeF.
Step 6: Hypoxanthine => Xanthine. Hypoxanthine + NAD+ + H2O <=> Xanthine + NADH + H+ (R01768, EC 1.17.1.4). Catalysed by xanthine dehydrogenase molybdenum-binding subunit: PZL22_000909; xanthine dehydrogenase YagR molybdenum-binding subunit: PZL22_005614, PZL22_000171, PZL22_000235, PZL22_001159; xanthine dehydrogenase YagS FAD-binding subunit: PZL22_005613, PZL22_000170, PZL22_000236, PZL22_001160; xanthine dehydrogenase small subunit: xdhA (PZL22_000051), xdhA (PZL22_000380); xanthine dehydrogenase large subunit: xdhB (PZL22_000052), xdhB (PZL22_000381); xanthine dehydrogenase YagT iron-sulfur-binding subunit: paoA (PZL22_005612), PZL22_000169, PZL22_000237, PZL22_001161.
Step 7: Xanthine => Urate. Xanthine + NAD+ + H2O <=> Urate + NADH + H+ (R02103, EC 1.17.1.4). Catalysed by xanthine dehydrogenase molybdenum-binding subunit: PZL22_000909; xanthine dehydrogenase YagR molybdenum-binding subunit: PZL22_005614, PZL22_000171, PZL22_000235, PZL22_001159; xanthine dehydrogenase YagS FAD-binding subunit: PZL22_005613, PZL22_000170, PZL22_000236, PZL22_001160; xanthine dehydrogenase small subunit: xdhA; xanthine dehydrogenase large subunit: xdhB; xanthine dehydrogenase YagT iron-sulfur-binding subunit: paoA, PZL22_000169, PZL22_000237, PZL22_001161.

Guanine ribonucleotide biosynthesis, IMP => GDP,GTP (module M00050, complete in this genome):
Step 1: IMP => Xanthosine 5'-phosphate. IMP + NAD+ + H2O <=> Xanthosine 5'-phosphate + NADH + H+ (R01130, EC 1.1.1.205). Catalysed by IMP dehydrogenase: guaB (PZL22_004371).
Step 2: Xanthosine 5'-phosphate => GMP. ATP + Xanthosine 5'-phosphate + Ammonia <=> AMP + Diphosphate + GMP (R01230, EC 6.3.5.2). Catalysed by GMP synthase (glutamine-hydrolysing): guaA (PZL22_003930), PZL22_003406. Alternatively: ATP + Xanthosine 5'-phosphate + L-Glutamine + H2O <=> AMP + Diphosphate + GMP + L-Glutamate (R01231, EC 6.3.5.2). Catalysed by GMP synthase (glutamine-hydrolysing): guaA, PZL22_003406.
Step 3: GMP <=> GDP. ATP + GMP <=> ADP + GDP (R00332, EC 2.7.4.8). Catalysed by guanylate kinase: gmk (PZL22_004765).
Step 4: GDP <=> GTP. ATP + GDP <=> ADP + GTP (R00330, EC 2.7.4.6). Catalysed by nucleoside-diphosphate kinase: ndk (PZL22_004782).

Adenine ribonucleotide biosynthesis, IMP => ADP,ATP (module M00049, complete in this genome):
Step 1: IMP => N6-(1,2-Dicarboxyethyl)-AMP. GTP + IMP + L-Aspartate <=> GDP + Orthophosphate + N6-(1,2-Dicarboxyethyl)-AMP (R01135, EC 6.3.4.4). Catalysed by adenylosuccinate synthase: PZL22_003031.
Step 2: N6-(1,2-Dicarboxyethyl)-AMP => AMP. N6-(1,2-Dicarboxyethyl)-AMP <=> Fumarate + AMP (R01083, EC 4.3.2.2). Catalysed by adenylosuccinate lyase: purB.
Step 3: AMP <=> ADP. ATP + AMP <=> 2 ADP (R00127, EC 2.7.4.3). Catalysed by adenylate kinase: PZL22_001536.
Step 4: ADP <=> ATP. ATP + NDP <=> ADP + Nucleoside triphosphate (R00331, EC 2.7.4.6). Catalysed by nucleoside-diphosphate kinase: ndk.

Guanine ribonucleotide degradation, GMP => Urate (module M00959, complete in this genome):
Step 1: GMP => Guanosine. GMP + H2O <=> Guanosine + Orthophosphate (R01227, EC 3.1.3.5). Catalysed by 5'/3'-nucleotidase: surE; 5'-nucleotidase / UDP-sugar diphosphatase: PZL22_003106.
Step 2: Guanosine <=> Guanine. Guanosine + Orthophosphate <=> Guanine + alpha-D-Ribose 1-phosphate (R02147, EC 2.4.2.1). Catalysed by purine-nucleoside phosphorylase: PZL22_003744; purine-nucleoside/S-methyl-5'-thioadenosine phosphorylase / adenosine deaminase: pgeF.
Step 3: Guanine => Xanthine. Guanine + H2O <=> Xanthine + Ammonia (R01676, EC 3.5.4.3). Catalysed by guanine deaminase: guaD (PZL22_000058), guaD (PZL22_000385).
Step 4: Xanthine => Urate. Reaction R02103 (PZL22_000909, PZL22_005614, PZL22_000171, PZL22_000235, PZL22_001159, PZL22_005613, PZL22_000170, PZL22_000236, PZL22_001160, xdhA, xdhB, paoA, PZL22_000169, PZL22_000237, PZL22_001161), as in step 7 of module M00958.

Purine degradation, xanthine => urea (module M00546, partly present):
Step 1: Xanthine => Urate. Reaction R02103 (PZL22_000909, PZL22_005614, PZL22_000171, PZL22_000235, PZL22_001159, PZL22_005613, PZL22_000170, PZL22_000236, PZL22_001160, xdhA, xdhB, paoA, PZL22_000169, PZL22_000237, PZL22_001161), as in step 7 of module M00958.
Step 2: Urate => 5-Hydroxyisourate. Urate + NADH + H+ + Oxygen <=> 5-Hydroxyisourate + NAD+ + H2O (R09514, EC 1.14.13.113). Catalysed by FAD-dependent urate hydroxylase: PZL22_001050.
Step 3: 5-Hydroxyisourate => 5-Hydroxy-2-oxo-4-ureido-2,5-dihydro-1H-imidazole-5-carboxylate. 5-Hydroxyisourate + H2O <=> 5-Hydroxy-2-oxo-4-ureido-2,5-dihydro-1H-imidazole-5-carboxylate (R06601, EC 3.5.2.17). Catalysed by 5-hydroxyisourate hydrolase: uraH (PZL22_000050), uraH (PZL22_000387).
Step 4: 5-Hydroxy-2-oxo-4-ureido-2,5-dihydro-1H-imidazole-5-carboxylate => (S)-Allantoin. Reaction R06604. No gene is listed for this step.
Step 5: (S)-Allantoin <=> Allantoate. (S)-Allantoin + H2O <=> Allantoate (R02425, EC 3.5.2.5). Catalysed by allantoinase: puuE (PZL22_000049), puuE (PZL22_000390).
Step 6: Allantoate <=> Urea. Allantoate + H2O <=> (S)-Ureidoglycolate + Urea (R02422, EC 3.5.3.4). Catalysed by allantoicase: alc (PZL22_000048).

Deoxyribonucleotide biosynthesis, ADP/GDP/CDP/UDP => dATP/dGTP/dCTP/dUTP (module M00053, partly present):
Step 1: ADP => dADP. dADP + Thioredoxin disulfide + H2O <=> Thioredoxin + ADP (R02017, EC 1.17.4.1). Catalysed by ribonucleoside-diphosphate reductase alpha chain: PZL22_001717.
Step 2: dADP <=> dATP. ATP + dADP <=> ADP + dATP (R01137, EC 2.7.4.6). Catalysed by nucleoside-diphosphate kinase: ndk.
Step 3: New starting compound: GDP => dGDP. dGDP + Thioredoxin disulfide + H2O <=> GDP + Thioredoxin (R02019, EC 1.17.4.1). Catalysed by ribonucleoside-diphosphate reductase alpha chain: PZL22_001717.
Step 4: dGDP <=> dGTP. ATP + dGDP <=> ADP + dGTP (R01857, EC 2.7.4.6). Catalysed by nucleoside-diphosphate kinase: ndk.
Step 5: New starting compound: CDP => dCDP. dCDP + Thioredoxin disulfide + H2O <=> Thioredoxin + CDP (R02024, EC 1.17.4.1). Catalysed by ribonucleoside-diphosphate reductase alpha chain: PZL22_001717.
Step 6: dCDP => dCTP. ATP + dCDP <=> ADP + dCTP (R02326, EC 2.7.4.6). Catalysed by nucleoside-diphosphate kinase: ndk.
Step 7: New starting compound: UDP => dUDP. dUDP + Thioredoxin disulfide + H2O <=> Thioredoxin + UDP (R02018, EC 1.17.4.1). Catalysed by ribonucleoside-diphosphate reductase alpha chain: PZL22_001717.
Step 8: dUDP => dUTP. ATP + dUDP <=> ADP + dUTP (R02331, EC 2.7.4.6). Catalysed by nucleoside-diphosphate kinase: ndk.

Further reactions:
  D-Ribose 5-phosphate => 5-Phospho-alpha-D-ribose 1-diphosphate. ATP + D-Ribose 5-phosphate <=> AMP + 5-Phospho-alpha-D-ribose 1-diphosphate (R01049, EC 2.7.6.1). Catalysed by ribose-phosphate pyrophosphokinase: PZL22_002679.
  1-(5'-Phosphoribosyl)-5-amino-4-imidazolecarboxamide <=> 5-Amino-4-imidazolecarboxyamide. 1-(5'-Phosphoribosyl)-5-amino-4-imidazolecarboxamide + Diphosphate <=> 5-Amino-4-imidazolecarboxyamide + 5-Phospho-alpha-D-ribose 1-diphosphate (R04378, EC 2.4.2.7). Catalysed by adenine phosphoribosyltransferase: PZL22_002692.
  AMP => Adenine. AMP + H2O <=> Adenine + D-Ribose 5-phosphate (R00182, EC 3.2.2.4). Catalysed by AMP nucleosidase: PZL22_004661.
  Adenine => Hypoxanthine. Adenine + H2O <=> Hypoxanthine + Ammonia (R01244, EC 3.5.4.2). Catalysed by adenine deaminase: ade (PZL22_005156), PZL22_005158, PZL22_000044, ade (PZL22_002737).
  Hypoxanthine => IMP. IMP + Diphosphate <=> Hypoxanthine + 5-Phospho-alpha-D-ribose 1-diphosphate (R01132, EC 2.4.2.8). Catalysed by hypoxanthine phosphoribosyltransferase: hpt (PZL22_002955).
  Adenine <=> Deoxyadenosine. Deoxyadenosine + Orthophosphate <=> Adenine + 2-Deoxy-D-ribose 1-phosphate (R02557, EC 2.4.2.1). Catalysed by purine-nucleoside phosphorylase: PZL22_003744.
  dAMP <=> dADP. ATP + dAMP <=> ADP + dADP (R01547, EC 2.7.4.3). Catalysed by adenylate kinase: PZL22_001536.
  dAMP <=> Deoxyadenosine. dAMP + H2O <=> Deoxyadenosine + Orthophosphate (R02088, EC 3.1.3.5, 3.1.3.89). Catalysed by 5'/3'-nucleotidase: surE; 5'-nucleotidase: PZL22_004721; 5'-nucleotidase / UDP-sugar diphosphatase: PZL22_003106.
  Deoxyadenosine => Deoxyinosine. Deoxyadenosine + H2O <=> Deoxyinosine + Ammonia (R02556, EC 3.5.4.4). Catalysed by adenosine deaminase: PZL22_003747.
  Deoxyinosine <=> Hypoxanthine. Deoxyinosine + Orthophosphate <=> Hypoxanthine + 2-Deoxy-D-ribose 1-phosphate (R02748, EC 2.4.2.1). Catalysed by purine-nucleoside phosphorylase: PZL22_003744.
  AMP <=> Adenine. AMP + Diphosphate <=> Adenine + 5-Phospho-alpha-D-ribose 1-diphosphate (R00190, EC 2.4.2.7). Catalysed by adenine phosphoribosyltransferase: PZL22_002692.
  Adenosine <=> Adenine. Adenosine + Orthophosphate <=> Adenine + alpha-D-Ribose 1-phosphate (R01561, EC 2.4.2.1). Catalysed by purine-nucleoside phosphorylase: PZL22_003744; purine-nucleoside/S-methyl-5'-thioadenosine phosphorylase / adenosine deaminase: pgeF.
  Xanthine => Xanthosine 5'-phosphate. Xanthosine 5'-phosphate + Diphosphate <=> Xanthine + 5-Phospho-alpha-D-ribose 1-diphosphate (R02142, EC 2.4.2.22, 2.4.2.8). Catalysed by hypoxanthine phosphoribosyltransferase: hpt; xanthine phosphoribosyltransferase: gpt (PZL22_001810).
  Xanthosine 5'-phosphate => Xanthosine. Xanthosine 5'-phosphate + H2O <=> Xanthosine + Orthophosphate (R02719, EC 3.1.3.5). Catalysed by 5'/3'-nucleotidase: surE; 5'-nucleotidase / UDP-sugar diphosphatase: PZL22_003106.
  Xanthosine <=> Xanthine. Xanthosine + Orthophosphate <=> Xanthine + alpha-D-Ribose 1-phosphate (R02297, EC 2.4.2.1). Catalysed by purine-nucleoside phosphorylase: PZL22_003744.
  (S)-Allantoin <=> (R)(-)-Allantoin (R03925, EC 5.1.99.3). Catalysed by allantoin racemase: PZL22_005107, PZL22_002898.
  (S)-Ureidoglycine => (S)-Ureidoglycolate. (S)-Ureidoglycine + H2O <=> (S)-Ureidoglycolate + Ammonia (R05554, EC 3.5.3.26). Catalysed by (S)-ureidoglycine aminohydrolase: PZL22_000604.
  (S)-Ureidoglycolate <=> Urea + Glyoxylate. (S)-Ureidoglycolate <=> Glyoxylate + Urea (R00776, EC 4.3.2.3). Catalysed by ureidoglycolate lyase: PZL22_000388, PZL22_000596.
  Urea => HCO3- + Ammonia. Urea + 2 H2O <=> HCO3- + 2 Ammonia (R13420, EC 3.5.1.5). Catalysed by urease subunit alpha: ureC (PZL22_002803); urease subunit beta: PZL22_002806; urease subunit gamma: PZL22_002808.
  Carbamoyl phosphate => HCO3- + Ammonia. ATP + Ammonia + HCO3- <=> ADP + Carbamoyl phosphate + H2O (R00150, EC 2.7.2.2). Catalysed by carbamate kinase: arcC (PZL22_005967).
  ATP => AMP. ATP + H2O <=> AMP + Diphosphate (R00087, EC 3.6.1.9). Catalysed by nucleoside triphosphate diphosphatase: mazG (PZL22_001627).
  ATP => 3',5'-Cyclic AMP. ATP <=> 3',5'-Cyclic AMP + Diphosphate (R00089, EC 4.6.1.1). Catalysed by adenylate cyclase: PZL22_003877, cyaD1 (PZL22_004088), PZL22_004807, PZL22_005065, PZL22_005616, PZL22_005901, PZL22_000023, PZL22_000627, cyaK (PZL22_000681), PZL22_001027, PZL22_001070, PZL22_001867, cyaD2 (PZL22_002210), cyaC (PZL22_002784), PZL22_003073, PZL22_003175, PZL22_003317, PZL22_003201.
  3',5'-Cyclic AMP => AMP. 3',5'-Cyclic AMP + H2O <=> AMP (R00191, EC 3.1.4.53). Catalysed by 3',5'-cyclic-AMP phosphodiesterase: PZL22_004085.
  Guanine => GMP. GMP + Diphosphate <=> Guanine + 5-Phospho-alpha-D-ribose 1-diphosphate (R01229, EC 2.4.2.22, 2.4.2.8). Catalysed by hypoxanthine phosphoribosyltransferase: hpt; xanthine phosphoribosyltransferase: gpt.
  dGTP => dGMP. dGTP + H2O <=> dGMP + Diphosphate (R01855, EC 3.6.1.-). Catalysed by XTP/dITP diphosphohydrolase: rdgB (PZL22_003991).
  dGMP <=> Deoxyguanosine. dGMP + H2O <=> Deoxyguanosine + Orthophosphate (R01968, EC 3.1.3.5, 3.1.3.89). Catalysed by 5'/3'-nucleotidase: surE; 5'-nucleotidase: PZL22_004721; 5'-nucleotidase / UDP-sugar diphosphatase: PZL22_003106.
  dGMP <=> dGDP. ATP + dGMP <=> ADP + dGDP (R02090, EC 2.7.4.8). Catalysed by guanylate kinase: gmk.
  N6-Succino-2-amino-2'-deoxyadenylate => dZMP. N6-Succino-2-amino-2'-deoxyadenylate <=> dZMP + Fumarate (R12851, EC 4.3.2.2). Catalysed by adenylosuccinate lyase: purB.
  dZMP => dZDP. dZMP + ATP <=> dZDP + ADP (R12852, EC 2.7.4.8). Catalysed by guanylate kinase: gmk.
  dZDP => dZTP. dZDP + ATP <=> dZTP + ADP (R12853, EC 2.7.4.6). Catalysed by nucleoside-diphosphate kinase: ndk.
  Deoxyguanosine <=> Guanine. Deoxyguanosine + Orthophosphate <=> Guanine + 2-Deoxy-D-ribose 1-phosphate (R01969, EC 2.4.2.1). Catalysed by purine-nucleoside phosphorylase: PZL22_003744.
  dGTP => Deoxyguanosine. dGTP + H2O <=> Deoxyguanosine + Triphosphate (R01856, EC 3.1.5.1). Catalysed by dGTPase: PZL22_001683.
  GTP => GMP. GTP + H2O <=> GMP + Diphosphate (R00426, EC 3.6.1.9). Catalysed by nucleoside triphosphate diphosphatase: mazG.
  GTP => Guanosine 3'-diphosphate 5'-triphosphate. ATP + GTP <=> AMP + Guanosine 3'-diphosphate 5'-triphosphate (R00429, EC 2.7.6.5). Catalysed by GTP diphosphokinase / guanosine-3',5'-bis(diphosphate) 3'-diphosphatase: PZL22_004683.
  Guanosine 3'-diphosphate 5'-triphosphate <=> Guanosine 3',5'-bis(diphosphate). Guanosine 3'-diphosphate 5'-triphosphate + H2O <=> Guanosine 3',5'-bis(diphosphate) + Orthophosphate (R03409, EC 3.6.1.11, 3.6.1.40). Catalysed by exopolyphosphatase / guanosine-5'-triphosphate,3'-diphosphate pyrophosphatase: PZL22_004366, ppx (PZL22_004805).
  Guanosine 3',5'-bis(diphosphate) <=> GDP. Guanosine 3',5'-bis(diphosphate) + H2O <=> GDP + Diphosphate (R00336, EC 3.1.7.2). Catalysed by GTP diphosphokinase / guanosine-3',5'-bis(diphosphate) 3'-diphosphatase: PZL22_004683.
  GTP => 3',5'-Cyclic GMP. GTP <=> 3',5'-Cyclic GMP + Diphosphate (R00434, EC 4.6.1.1). Catalysed by adenylate cyclase: PZL22_003877, cyaD1, PZL22_004807, PZL22_005065, PZL22_005616, PZL22_005901, PZL22_000023, PZL22_000627, cyaK, PZL22_001027, PZL22_001070, PZL22_001867, cyaD2, cyaC, PZL22_003073, PZL22_003175, PZL22_003317, PZL22_003201.
  IDP <=> ITP. ATP + IDP <=> ADP + ITP (R00722, EC 2.7.4.6). Catalysed by nucleoside-diphosphate kinase: ndk.
  ITP => IMP. ITP + H2O <=> IMP + Diphosphate (R00720, EC 3.6.1.66). Catalysed by XTP/dITP diphosphohydrolase: rdgB; nucleoside triphosphate diphosphatase: mazG.
  alpha-D-Ribose 1-phosphate <=> D-Ribose 5-phosphate (R01057, EC 5.4.2.2, 5.4.2.7). Catalysed by phosphoglucomutase: PZL22_003163; phosphopentomutase: PZL22_003748; phosphomannomutase / phosphoglucomutase: PZL22_001336.
  XTP => Xanthosine 5'-phosphate. XTP + H2O <=> Xanthosine 5'-phosphate + Diphosphate (R02720, EC 3.6.1.66). Catalysed by XTP/dITP diphosphohydrolase: rdgB.
  dIDP <=> dITP. ATP + dIDP <=> ADP + dITP (R03530, EC 2.7.4.6). Catalysed by nucleoside-diphosphate kinase: ndk.
  dITP => 2'-Deoxyinosine 5'-phosphate. dITP + H2O <=> 2'-Deoxyinosine 5'-phosphate + Diphosphate (R03531, EC 3.6.1.66). Catalysed by XTP/dITP diphosphohydrolase: rdgB.
  2',3'-Cyclic AMP => 3'-AMP. 2',3'-Cyclic AMP + H2O <=> 3'-AMP (R03537, EC 3.1.4.16). Catalysed by 2',3'-cyclic-nucleotide 2'-phosphodiesterase / 3'-nucleotidase: PZL22_001797; 2',3'-cyclic-nucleotide 2'-phosphodiesterase: PZL22_003060.
  3'-AMP => Adenosine. 3'-AMP + H2O <=> Adenosine + Orthophosphate (R01562, EC 3.1.3.6). Catalysed by 2',3'-cyclic-nucleotide 2'-phosphodiesterase / 3'-nucleotidase: PZL22_001797; 5'/3'-nucleotidase: surE.
  2',3'-Cyclic GMP => Guanosine 3'-phosphate. 2',3'-Cyclic GMP + H2O <=> Guanosine 3'-phosphate (R05135, EC 3.1.4.16). Catalysed by 2',3'-cyclic-nucleotide 2'-phosphodiesterase / 3'-nucleotidase: PZL22_001797; 2',3'-cyclic-nucleotide 2'-phosphodiesterase: PZL22_003060.
  Guanosine 3'-phosphate => Guanosine. Guanosine 3'-phosphate + H2O <=> Guanosine + Orthophosphate (R02148, EC 3.1.3.6). Catalysed by 2',3'-cyclic-nucleotide 2'-phosphodiesterase / 3'-nucleotidase: PZL22_001797; 5'/3'-nucleotidase: surE.
  Sulfate => Adenylyl sulfate. ATP + Sulfate <=> Diphosphate + Adenylyl sulfate (R00529, EC 2.7.7.4). Catalysed by bifunctional enzyme CysN/CysC: nodQ (PZL22_006162), nodQ (PZL22_001396); sulfate adenylyltransferase subunit 1: cysN (PZL22_004559); sulfate adenylyltransferase subunit 2: cysD (PZL22_004560), cysD (PZL22_006161), cysD (PZL22_001395).
  Adenylyl sulfate => 3'-Phosphoadenylyl sulfate. ATP + Adenylyl sulfate <=> ADP + 3'-Phosphoadenylyl sulfate (R00509, EC 2.7.1.25). Catalysed by bifunctional enzyme CysN/CysC: nodQ.

Modules complete in this genome:
  De novo purine biosynthesis, PRPP + glutamine => IMP (M00048)
  Adenine ribonucleotide biosynthesis, IMP => ADP,ATP (M00049)
  Guanine ribonucleotide biosynthesis, IMP => GDP,GTP (M00050)
  PRPP biosynthesis, ribose-5P => PRPP (M00005)
  Guanine ribonucleotide degradation, GMP => Urate (M00959)
  Adenine ribonucleotide degradation, AMP => Urate (M00958)
